Organism: Anaerotruncus massiliensis (ex Liu et al. 2021). Proteins placed by automatic annotation (unreviewed entries).

Sub-pathway: D-ribulose 5-phosphate from D-glucose 6-phosphate (oxidative stage)
Step 1 of 3: glucose-6-phosphate dehydrogenase (NADP(+)) (EC 1.1.1.49); glucose-6-phosphate dehydrogenase [NAD(P)(+)] (EC 1.1.1.363). Genes: zwf (D4A47_12835, A0A498CJ92)
  D-glucose 6-phosphate + NADP(+) = 6-phospho-D-glucono-1,5-lactone + NADPH + H(+) [RHEA:15841]
Step 3 of 3: phosphogluconate dehydrogenase (NADP(+)-dependent, decarboxylating) (EC 1.1.1.44). Genes: gndA (D4A47_12840, A0A498CN97)
  6-phospho-D-gluconate + NADP(+) = D-ribulose 5-phosphate + CO2 + NADPH [RHEA:10116]

Pathway: pentose phosphate pathway (carbohydrate degradation) in Anaerotruncus massiliensis (ex Liu et al. 2021).
